# Retinol metabolism - Seriola lalandi dorsalis (Yellowtail amberjack)
KEGG pathway slal00830
Organism: Seriola lalandi dorsalis (Yellowtail amberjack) (Eukaryotes > Animals > Fishes > other Teleostei)
Genes are placed on KEGG's reference pathway by orthology. The organism may not use every step.
Class: Metabolism > Metabolism of cofactors and vitamins

Reactions:
beta-Carotene => Retinal. beta-Carotene + Oxygen <=> 2 Retinal (R00032, EC 1.13.11.63). Catalysed by beta-carotene 15,15'-dioxygenase: bco1l (111646867), bco1 (111662996).
Retinal => Retinoate. Retinal + NAD+ + H2O <=> Retinoate + NADH + H+ (R02123, EC 1.2.1.36). Catalysed by retinal dehydrogenase: 111644902, aldh1a2 (111655138), aldh1a3 (111656552).
Retinoate => all-trans-Retinoyl-beta-glucuronide. Retinoate + UDP-glucuronate <=> all-trans-Retinoyl-beta-glucuronide + UDP (R02902, EC 2.4.1.17). Catalysed by glucuronosyltransferase: 111659156, 111662631, 111662686, 111663095, 111666533, 111668760.
Retinoate => all-trans-18-Hydroxyretinoic acid. Retinoate + [Reduced NADPH---hemoprotein reductase] + Oxygen <=> all-trans-18-Hydroxyretinoic acid + [Oxidized NADPH---hemoprotein reductase] + H2O (R08390, EC 1.14.14.1, 1.14.14.-). Catalysed by cytochrome P450 family 3 subfamily A: 111645298, 111663275, 111663301; cytochrome P450 family 26 subfamily A: cyp26a1 (111664285); cytochrome P450 family 26 subfamily B: cyp26b1 (111657889); cytochrome P450 family 26 subfamily C: cyp26c1 (111670140).
Retinoate => all-trans-5,6-Epoxyretinoic acid. Retinoate + NADPH + H+ + Oxygen <=> all-trans-5,6-Epoxyretinoic acid + NADP+ + H2O (R08391, EC 1.14.14.1). Catalysed by cytochrome P450 family 3 subfamily A: 111645298, 111663275, 111663301.
Retinoate => all-trans-4-Hydroxyretinoic acid. Retinoate + [Reduced NADPH---hemoprotein reductase] + Oxygen <=> all-trans-4-Hydroxyretinoic acid + [Oxidized NADPH---hemoprotein reductase] + H2O (R08392, EC 1.14.14.1, 1.14.14.-). Catalysed by cytochrome P450 family 3 subfamily A: 111645298, 111663275, 111663301; cytochrome P450 family 26 subfamily A: cyp26a1; cytochrome P450 family 26 subfamily B: cyp26b1; cytochrome P450 family 26 subfamily C: cyp26c1.
Retinal => Retinoate. Retinal + Oxygen + H2O <=> Retinoate + Hydrogen peroxide (R02125, EC 1.2.3.1). Catalysed by aldehyde oxidase: aox6 (111670357).
11-cis-Retinal <=> 11-cis-Retinol. 11-cis-Retinol + NAD+ <=> 11-cis-Retinal + NADH + H+ (R03048, EC 1.1.1.315, 1.1.1.-). Catalysed by 11-cis-retinol dehydrogenase / 3alpha-hydroxysteroid dehydrogenase: rdh5 (111655098).
11-cis-Retinol => 11-cis-Retinyl palmitate. Palmitoyl-CoA + 11-cis-Retinol <=> CoA + 11-cis-Retinyl palmitate (R08381, EC 2.3.1.76). Catalysed by diacylglycerol O-acyltransferase 1: 111647688, dgat1b (111652724), dgat1a (111662381).
11-cis-Retinol => 11-cis-Retinyl palmitate. Palmitoylphosphatidylcholine + 11-cis-Retinol <=> 11-cis-Retinyl palmitate + 2-Acyl-sn-glycero-3-phosphocholine (R08389, EC 2.3.1.135). Catalysed by phosphatidylcholine-retinol O-acyltransferase: 111649474, 111649477, 111663255, lrata (111663312).
9-cis-Retinol <=> 9-cis-Retinal. 9-cis-Retinol + NAD+ <=> 9-cis-Retinal + NADH + H+ (R08382, EC 1.1.1.315). Catalysed by 11-cis-retinol dehydrogenase / 3alpha-hydroxysteroid dehydrogenase: rdh5.
9-cis-Retinal => 9-cis-Retinoic acid. 9-cis-Retinal + Oxygen + H2O <=> 9-cis-Retinoic acid + Hydrogen peroxide (R08384, EC 1.2.3.1). Catalysed by aldehyde oxidase: aox6.
9-cis-Retinal => 9-cis-Retinoic acid. 9-cis-Retinal + NAD+ + H2O <=> 9-cis-Retinoic acid + NADH + H+ (R08385, EC 1.2.1.36). Catalysed by retinal dehydrogenase: 111644902, aldh1a2, aldh1a3.
9-cis-Retinol <=> 9-cis-Retinal. 9-cis-Retinol + NADP+ <=> 9-cis-Retinal + NADPH + H+ (R08383, EC 1.1.1.-). Catalysed by dehydrogenase/reductase SDR family member 4: dhrs4 (111647163); retinol dehydrogenase 12: crdhl (111644708), rdh12 (111646781), 111659164, 111662928, 111662929, 111666917, rdh12l (111673644).
Retinol <=> Retinal. Retinol + NAD+ <=> Retinal + NADH + H+ (R02124, EC 1.1.1.1, 1.1.1.105). Catalysed by S-(hydroxymethyl)glutathione dehydrogenase / alcohol dehydrogenase: 111648304, 111648311, 111656171, 111670218, 111670219, 111670221, 111670222; all-trans-retinol dehydrogenase (NAD+): sdr16c5a (111648402); dehydrogenase/reductase SDR family member 7C: dhrs7cb (111653516), 111660610.
Retinol => Retinyl ester. Acyl-CoA + Retinol <=> CoA + Retinyl ester (R02366, EC 2.3.1.76). Catalysed by diacylglycerol O-acyltransferase 1: 111647688, dgat1b, dgat1a.
Retinyl ester => Retinol. Retinyl palmitate + H2O <=> Retinol + Hexadecanoic acid (R02368, EC 3.1.1.-). Catalysed by patatin-like phospholipase domain-containing protein 4: pnpla4 (111670298).
Retinol <=> Retinyl palmitate. Palmitoyl-CoA + Retinol <=> CoA + Retinyl palmitate (R02367, EC 2.3.1.76). Catalysed by diacylglycerol O-acyltransferase 1: 111647688, dgat1b, dgat1a.
Retinol => all-trans-13,14-Dihydroretinol. all-trans-13,14-Dihydroretinol + Acceptor <=> Retinol + Reduced acceptor (R07163, EC 1.3.99.23). Catalysed by all-trans-retinol 13,14-reductase: 111656127, retsat.2 (111658468), 111662398.
Retinol <=> Retinal. Retinol + NADP+ <=> Retinal + NADPH + H+ (R08379, EC 1.1.1.300, 1.1.1.-). Catalysed by short-chain dehydrogenase/reductase 3: dhrs3b (111660657); dehydrogenase/reductase SDR family member 4: dhrs4; retinol dehydrogenase 8: 111662602; retinol dehydrogenase 12: crdhl, rdh12, 111659164, 111662928, 111662929, 111666917, rdh12l; retinol dehydrogenase 13: rdh13 (111658697).
Retinol => Retinyl ester. Phosphatidylcholine + Retinol <=> 2-Acyl-sn-glycero-3-phosphocholine + Retinyl ester (R08387, EC 2.3.1.135). Catalysed by phosphatidylcholine-retinol O-acyltransferase: 111649474, 111649477, 111663255, lrata.
Retinyl ester => 11-cis-Retinol. Retinyl ester + H2O <=> 11-cis-Retinol + Fatty acid (R08388, EC 3.1.1.64). Catalysed by retinoid isomerohydrolase / lutein isomerase: rpe65 (111653254), 111671744.
Retinol => all-trans-3,4-Didehydroretinol. Retinol + 2 Reduced adrenal ferredoxin + 2 H+ + Oxygen <=> all-trans-3,4-Didehydroretinol + 2 Oxidized adrenal ferredoxin + 2 H2O (R11952, EC 1.14.19.53). Catalysed by all-trans-retinol 3,4-desaturase: cyp27c1 (111652557).
